Reactions with no subsystem in Photobacterium phosphoreum (part 3 of 4)
Subsystem of Photobacterium_phosphoreum_MAG_03__testmultiplegenomes_RAST_fbamodel_SEED_model (TheMEMOLab/SalmonMicrobialGenomeAtlas_SMGA), a genome-scale metabolic model of Photobacterium phosphoreum. It holds 324 reactions and 289 genes.

reaction | equation | compartment | EC | gene rule | PMID
isotetradecanoyl-Phosphatidylglycerophosphate phosphohydrolase | H2O + Diisotetradecanoylphosphatidylglycerophosphate -> Phosphate + H+ + Diisotetradecanoylphosphatidylglycerol | cytosol_0 | 3.1.3.27 | Photobacterium_phosphoreum_MAG_03__testmultiplegenomes.RAST.CDS.3179 or Photobacterium_phosphoreum_MAG_03__testmultiplegenomes.RAST.CDS.3795 | -
Phosphatidylglycerol synthase (n-C12:0) | Glycerol-3-phosphate + CDP-1,2-didodecanoylglycerol <-> CMP + Phosphatidylglycerophosphate didodecanoyl | cytosol_0 | 2.7.8.5 | Photobacterium_phosphoreum_MAG_03__testmultiplegenomes.RAST.CDS.4222 | -
phosphatidylglycerol phosphate phosphatase (n-C14:0) | H2O + Phosphatidylglycerophosphate didodecanoyl -> Phosphate + H+ + Phosphatidylglycerol didodecanoyl | cytosol_0 | 3.1.3.27 | Photobacterium_phosphoreum_MAG_03__testmultiplegenomes.RAST.CDS.3179 or Photobacterium_phosphoreum_MAG_03__testmultiplegenomes.RAST.CDS.3795 | -
Phosphatidylglycerol synthase (n-C16:1) | Glycerol-3-phosphate + CDP-1,2-dihexadec-9-enoylglycerol <-> CMP + Phosphatidylglycerophosphate dihexadec-9-enoyl | cytosol_0 | 2.7.8.5 | Photobacterium_phosphoreum_MAG_03__testmultiplegenomes.RAST.CDS.4222 | -
phosphatidylglycerol phosphate phosphatase (n-C16:1) | H2O + Phosphatidylglycerophosphate dihexadec-9-enoyl -> Phosphate + H+ + Phosphatidylglycerol dihexadec-9-enoyl | cytosol_0 | 3.1.3.27 | Photobacterium_phosphoreum_MAG_03__testmultiplegenomes.RAST.CDS.3179 or Photobacterium_phosphoreum_MAG_03__testmultiplegenomes.RAST.CDS.3795 | -
Lysophospholipase L1 (2-acylglycerophosphoglycerol, n-C16:1) (periplasm) | H2O + 1-Acyl-sn-glycero-3-phosphoglycerol hexadec-9-enoyl <-> H+ + Glycerophosphoglycerol + hexadecenoate | cytosol_0 | 3.1.1.5 | Photobacterium_phosphoreum_MAG_03__testmultiplegenomes.RAST.CDS.653 or Photobacterium_phosphoreum_MAG_03__testmultiplegenomes.RAST.CDS.955 or Photobacterium_phosphoreum_MAG_03__testmultiplegenomes.RAST.CDS.1669 | -
Glycerophosphodiester phosphodiesterase (Glycerophosphoglycerol) | H2O + Glycerophosphoglycerol -> H+ + Glycerol-3-phosphate + Glycerol | cytosol_0 | 3.1.4.46 | Photobacterium_phosphoreum_MAG_03__testmultiplegenomes.RAST.CDS.2646 | -
Lysophospholipase L2 (2-acylglycerophosphoglycerol, n-C12:0) | H2O + 2-Acyl-sn-glycero-3-phosphoglycerol dodecanoyl <-> H+ + ddca + Glycerophosphoglycerol | cytosol_0 | 3.1.1.5 | Photobacterium_phosphoreum_MAG_03__testmultiplegenomes.RAST.CDS.653 or Photobacterium_phosphoreum_MAG_03__testmultiplegenomes.RAST.CDS.955 or Photobacterium_phosphoreum_MAG_03__testmultiplegenomes.RAST.CDS.1669 | -
Lysophospholipase L1 (2-acylglycerophosphoethanolamine, n-C12:0) (periplasm) | H2O + 1-Acyl-sn-glycero-3-phosphoethanolamine dodecanoyl <-> H+ + Glycerophosphoethanolamine + ddca | cytosol_0 | 3.1.1.5 | Photobacterium_phosphoreum_MAG_03__testmultiplegenomes.RAST.CDS.653 or Photobacterium_phosphoreum_MAG_03__testmultiplegenomes.RAST.CDS.1669 or Photobacterium_phosphoreum_MAG_03__testmultiplegenomes.RAST.CDS.955 | -
Lysophospholipase L2 (2-acylglycerophosphoethanolamine, n-C18:1) | H2O + 2-Acyl-sn-glycero-3-phosphoethanolamine octadec-11-enoyl <-> H+ + Glycerophosphoethanolamine + octadecenoate | cytosol_0 | 3.1.1.5 | Photobacterium_phosphoreum_MAG_03__testmultiplegenomes.RAST.CDS.955 or Photobacterium_phosphoreum_MAG_03__testmultiplegenomes.RAST.CDS.1669 or Photobacterium_phosphoreum_MAG_03__testmultiplegenomes.RAST.CDS.653 | -
Lysophospholipase L2 (2-acylglycerophosphoethanolamine, n-C18:0) | H2O + 2-Acyl-sn-glycero-3-phosphoethanolamine (n-C18:0) <-> H+ + Glycerophosphoethanolamine + ocdca | cytosol_0 | 3.1.1.5 | Photobacterium_phosphoreum_MAG_03__testmultiplegenomes.RAST.CDS.653 or Photobacterium_phosphoreum_MAG_03__testmultiplegenomes.RAST.CDS.955 or Photobacterium_phosphoreum_MAG_03__testmultiplegenomes.RAST.CDS.1669 | -
Lysophospholipase L1 (2-acylglycerophosphoethanolamine, n-C14:0) (periplasm) | H2O + 1-Acyl-sn-glycero-3-phosphoethanolamine tetradecanoyl <-> H+ + Glycerophosphoethanolamine + Myristic acid | cytosol_0 | 3.1.1.5 | Photobacterium_phosphoreum_MAG_03__testmultiplegenomes.RAST.CDS.955 or Photobacterium_phosphoreum_MAG_03__testmultiplegenomes.RAST.CDS.1669 or Photobacterium_phosphoreum_MAG_03__testmultiplegenomes.RAST.CDS.653 | -
Lysophospholipase L1 (2-acylglycerophosphoethanolamine, n-C16:0) (periplasm) | H2O + 1-Acyl-sn-glycero-3-phosphoethanolamine hexadecanoyl <-> H+ + Palmitate + Glycerophosphoethanolamine | cytosol_0 | 3.1.1.5 | Photobacterium_phosphoreum_MAG_03__testmultiplegenomes.RAST.CDS.955 or Photobacterium_phosphoreum_MAG_03__testmultiplegenomes.RAST.CDS.1669 or Photobacterium_phosphoreum_MAG_03__testmultiplegenomes.RAST.CDS.653 | -
Lysophospholipase L1 (2-acylglycerophosphoglycerol, n-C16:0) (periplasm) | H2O + 1-Acyl-sn-glycero-3-phosphoglycerol hexadecanoyl <-> H+ + Palmitate + Glycerophosphoglycerol | cytosol_0 | 3.1.1.5 | Photobacterium_phosphoreum_MAG_03__testmultiplegenomes.RAST.CDS.955 or Photobacterium_phosphoreum_MAG_03__testmultiplegenomes.RAST.CDS.1669 or Photobacterium_phosphoreum_MAG_03__testmultiplegenomes.RAST.CDS.653 | -
Lysophospholipase L1 (2-acylglycerophosphoglycerol, n-C18:0) (periplasm) | H2O + 1-Acyl-sn-glycero-3-phosphoglycerol octadecanoyl <-> H+ + ocdca + Glycerophosphoglycerol | cytosol_0 | 3.1.1.5 | Photobacterium_phosphoreum_MAG_03__testmultiplegenomes.RAST.CDS.653 or Photobacterium_phosphoreum_MAG_03__testmultiplegenomes.RAST.CDS.1669 or Photobacterium_phosphoreum_MAG_03__testmultiplegenomes.RAST.CDS.955 | -
2-acyl-glycerophospho-ethanolamine acyltransferase (n-C18:0) | ATP + ocdca + 2-Acyl-sn-glycero-3-phosphoethanolamine (n-C18:0) -> PPi + AMP + H+ + phosphatidylethanolamine dioctadecanoyl | cytosol_0 | 2.3.1.40 | Photobacterium_phosphoreum_MAG_03__testmultiplegenomes.RAST.CDS.3100 or Photobacterium_phosphoreum_MAG_03__testmultiplegenomes.RAST.CDS.2877 | -
2-acyl-glycerophospho-glycerol acyltransferase (n-C18:0) | ATP + ocdca + 2-Acyl-sn-glycero-3-phosphoglycerol octadecanoyl -> PPi + AMP + H+ + Phosphatidylglycerol dioctadecanoyl | cytosol_0 | 2.3.1.40 | Photobacterium_phosphoreum_MAG_03__testmultiplegenomes.RAST.CDS.2877 or Photobacterium_phosphoreum_MAG_03__testmultiplegenomes.RAST.CDS.3100 | -
Phospholipase A1 (phosphatidate, n-C18:0) (periplasm) | H2O + 1,2-dioctadecanoyl-sn-glycerol 3-phosphate <-> H+ + ocdca + 2-octadecanoyl-sn-glycerol 3-phosphate | cytosol_0 | 3.1.1.32 | Photobacterium_phosphoreum_MAG_03__testmultiplegenomes.RAST.CDS.1699 or Photobacterium_phosphoreum_MAG_03__testmultiplegenomes.RAST.CDS.4972 | -
Lysophospholipase L2 (2-acylglycerophosphoglycerol, n-C18:0) | H2O + 2-Acyl-sn-glycero-3-phosphoglycerol octadecanoyl <-> H+ + ocdca + Glycerophosphoglycerol | cytosol_0 | 3.1.1.5 | Photobacterium_phosphoreum_MAG_03__testmultiplegenomes.RAST.CDS.653 or Photobacterium_phosphoreum_MAG_03__testmultiplegenomes.RAST.CDS.955 or Photobacterium_phosphoreum_MAG_03__testmultiplegenomes.RAST.CDS.1669 | -
Lysophospholipase L1 (2-acylglycerophosphoglycerol, n-C14:1) (periplasm) | H2O + 1-Acyl-sn-glycero-3-phosphoglycerol tetradec-7-enoyl <-> H+ + Glycerophosphoglycerol + tetradecenoate | cytosol_0 | 3.1.1.5 | Photobacterium_phosphoreum_MAG_03__testmultiplegenomes.RAST.CDS.1669 or Photobacterium_phosphoreum_MAG_03__testmultiplegenomes.RAST.CDS.955 or Photobacterium_phosphoreum_MAG_03__testmultiplegenomes.RAST.CDS.653 | -
Lysophospholipase L2 (2-acylglycerophosphoglycerol, n-C14:0) | H2O + 2-Acyl-sn-glycero-3-phosphoglycerol tetradecanoyl <-> H+ + Glycerophosphoglycerol + Myristic acid | cytosol_0 | 3.1.1.5 | Photobacterium_phosphoreum_MAG_03__testmultiplegenomes.RAST.CDS.653 or Photobacterium_phosphoreum_MAG_03__testmultiplegenomes.RAST.CDS.1669 or Photobacterium_phosphoreum_MAG_03__testmultiplegenomes.RAST.CDS.955 | -
Lysophospholipase L2 (2-acylglycerophosphoglycerol, n-C18:1) | H2O + 2-Acyl-sn-glycero-3-phosphoglycerol octadec-11-enoyl <-> H+ + Glycerophosphoglycerol + octadecenoate | cytosol_0 | 3.1.1.5 | Photobacterium_phosphoreum_MAG_03__testmultiplegenomes.RAST.CDS.1669 or Photobacterium_phosphoreum_MAG_03__testmultiplegenomes.RAST.CDS.955 or Photobacterium_phosphoreum_MAG_03__testmultiplegenomes.RAST.CDS.653 | -
Lysophospholipase L1 (2-acylglycerophosphoglycerol, n-C12:0) (periplasm) | H2O + 1-Acyl-sn-glycero-3-phosphoglycerol dodecanoyl <-> H+ + ddca + Glycerophosphoglycerol | cytosol_0 | 3.1.1.5 | Photobacterium_phosphoreum_MAG_03__testmultiplegenomes.RAST.CDS.1669 or Photobacterium_phosphoreum_MAG_03__testmultiplegenomes.RAST.CDS.955 or Photobacterium_phosphoreum_MAG_03__testmultiplegenomes.RAST.CDS.653 | -
Lysophospholipase L1 (2-acylglycerophosphoglycerol, n-C14:0) (periplasm) | H2O + 1-Acyl-sn-glycero-3-phosphoglycerol tetradecanoyl <-> H+ + Glycerophosphoglycerol + Myristic acid | cytosol_0 | 3.1.1.5 | Photobacterium_phosphoreum_MAG_03__testmultiplegenomes.RAST.CDS.653 or Photobacterium_phosphoreum_MAG_03__testmultiplegenomes.RAST.CDS.955 or Photobacterium_phosphoreum_MAG_03__testmultiplegenomes.RAST.CDS.1669 | -
Lysophospholipase L1 (2-acylglycerophosphoglycerol, n-C18:1) (periplasm) | H2O + 1-Acyl-sn-glycero-3-phosphoglycerol octadec-11-enoyl <-> H+ + Glycerophosphoglycerol + octadecenoate | cytosol_0 | 3.1.1.5 | Photobacterium_phosphoreum_MAG_03__testmultiplegenomes.RAST.CDS.1669 or Photobacterium_phosphoreum_MAG_03__testmultiplegenomes.RAST.CDS.955 or Photobacterium_phosphoreum_MAG_03__testmultiplegenomes.RAST.CDS.653 | -
Lysophospholipase L2 (2-acylglycerophosphoglycerol, n-C16:1) | H2O + 2-Acyl-sn-glycero-3-phosphoglycerol hexadec-9-enoyl <-> H+ + Glycerophosphoglycerol + hexadecenoate | cytosol_0 | 3.1.1.5 | Photobacterium_phosphoreum_MAG_03__testmultiplegenomes.RAST.CDS.955 or Photobacterium_phosphoreum_MAG_03__testmultiplegenomes.RAST.CDS.1669 or Photobacterium_phosphoreum_MAG_03__testmultiplegenomes.RAST.CDS.653 | -
2-acyl-glycerophospho-glycerol acyltransferase (n-C16:1) | ATP + hexadecenoate + 2-Acyl-sn-glycero-3-phosphoglycerol hexadec-9-enoyl -> PPi + AMP + H+ + Phosphatidylglycerol dihexadec-9-enoyl | cytosol_0 | 2.3.1.40 | Photobacterium_phosphoreum_MAG_03__testmultiplegenomes.RAST.CDS.2877 or Photobacterium_phosphoreum_MAG_03__testmultiplegenomes.RAST.CDS.3100 | -
fatty-acid--CoA ligase (hexadecenoate), peroxisomal | ATP + CoA + hexadecenoate -> PPi + AMP + Hexadecenoyl-CoA | cytosol_0 | - | Photobacterium_phosphoreum_MAG_03__testmultiplegenomes.RAST.CDS.3943 or Photobacterium_phosphoreum_MAG_03__testmultiplegenomes.RAST.CDS.912 or Photobacterium_phosphoreum_MAG_03__testmultiplegenomes.RAST.CDS.3439 | -
Lysophospholipase L2 (2-acylglycerophosphoethanolamine, n-C16:1) | H2O + 2-Acyl-sn-glycero-3-phosphoethanolamine hexadec-9-enoyl <-> H+ + Glycerophosphoethanolamine + hexadecenoate | cytosol_0 | 3.1.1.5 | Photobacterium_phosphoreum_MAG_03__testmultiplegenomes.RAST.CDS.653 or Photobacterium_phosphoreum_MAG_03__testmultiplegenomes.RAST.CDS.1669 or Photobacterium_phosphoreum_MAG_03__testmultiplegenomes.RAST.CDS.955 | -
Lysophospholipase L1 (2-acylglycerophosphoethanolamine, n-C14:1) (periplasm) | H2O + 1-Acyl-sn-glycero-3-phosphoethanolamine tetradec-7-enoyl <-> H+ + Glycerophosphoethanolamine + tetradecenoate | cytosol_0 | 3.1.1.5 | Photobacterium_phosphoreum_MAG_03__testmultiplegenomes.RAST.CDS.653 or Photobacterium_phosphoreum_MAG_03__testmultiplegenomes.RAST.CDS.955 or Photobacterium_phosphoreum_MAG_03__testmultiplegenomes.RAST.CDS.1669 | -
2-acyl-glycerophospho-ethanolamine acyltransferase (n-C14:1) | ATP + tetradecenoate + 2-Acyl-sn-glycero-3-phosphoethanolamine tetradec-7-enoyl -> PPi + AMP + H+ + phosphatidylethanolamine ditetradec-7-enoyl | cytosol_0 | 2.3.1.40 | Photobacterium_phosphoreum_MAG_03__testmultiplegenomes.RAST.CDS.2877 or Photobacterium_phosphoreum_MAG_03__testmultiplegenomes.RAST.CDS.3100 | -
2-acyl-glycerophospho-glycerol acyltransferase (n-C18:1) | ATP + octadecenoate + 2-Acyl-sn-glycero-3-phosphoglycerol octadec-11-enoyl -> PPi + AMP + H+ + Phosphatidylglycerol dioctadec-11-enoyl | cytosol_0 | 2.3.1.40 | Photobacterium_phosphoreum_MAG_03__testmultiplegenomes.RAST.CDS.3100 or Photobacterium_phosphoreum_MAG_03__testmultiplegenomes.RAST.CDS.2877 | -
2-acyl-glycerophospho-ethanolamine acyltransferase (n-C18:1) | ATP + octadecenoate + 2-Acyl-sn-glycero-3-phosphoethanolamine octadec-11-enoyl -> PPi + AMP + H+ + phosphatidylethanolamine dioctadec-11-enoyl | cytosol_0 | 2.3.1.40 | Photobacterium_phosphoreum_MAG_03__testmultiplegenomes.RAST.CDS.2877 or Photobacterium_phosphoreum_MAG_03__testmultiplegenomes.RAST.CDS.3100 | -
fatty-acid--CoA ligase (octadecenoate) | ATP + CoA + octadecenoate -> PPi + AMP + Octadecenoyl-CoA | cytosol_0 | - | Photobacterium_phosphoreum_MAG_03__testmultiplegenomes.RAST.CDS.3943 or Photobacterium_phosphoreum_MAG_03__testmultiplegenomes.RAST.CDS.912 or Photobacterium_phosphoreum_MAG_03__testmultiplegenomes.RAST.CDS.3439 | -
DNA replication | -> DNA replication | cytosol_0 | - | (Photobacterium_phosphoreum_MAG_03__testmultiplegenomes.RAST.CDS.4398 or Photobacterium_phosphoreum_MAG_03__testmultiplegenomes.RAST.CDS.2868) or (Photobacterium_phosphoreum_MAG_03__testmultiplegenomes.RAST.CDS.3529 and Photobacterium_phosphoreum_MAG_03__testmultiplegenomes.RAST.CDS.4428 and Photobacterium_phosphoreum_MAG_03__testmultiplegenomes.RAST.CDS.2070 and Photobacterium_phosphoreum_MAG_03__testmultiplegenomes.RAST.CDS.4837 and Photobacterium_phosphoreum_MAG_03__testmultiplegenomes.RAST.CDS.2937 and Photobacterium_phosphoreum_MAG_03__testmultiplegenomes.RAST.CDS.3385 and Photobacterium_phosphoreum_MAG_03__testmultiplegenomes.RAST.CDS.1877 and (Photobacterium_phosphoreum_MAG_03__testmultiplegenomes.RAST.CDS.1875 or Photobacterium_phosphoreum_MAG_03__testmultiplegenomes.RAST.CDS.252) and Photobacterium_phosphoreum_MAG_03__testmultiplegenomes.RAST.CDS.1878 and (Photobacterium_phosphoreum_MAG_03__testmultiplegenomes.RAST.CDS.463 or Photobacterium_phosphoreum_MAG_03__testmultiplegenomes.RAST.CDS.3545) and Photobacterium_phosphoreum_MAG_03__testmultiplegenomes.RAST.CDS.1197 and Photobacterium_phosphoreum_MAG_03__testmultiplegenomes.RAST.CDS.4692) or Photobacterium_phosphoreum_MAG_03__testmultiplegenomes.RAST.CDS.2749 or Photobacterium_phosphoreum_MAG_03__testmultiplegenomes.RAST.CDS.4651 or Photobacterium_phosphoreum_MAG_03__testmultiplegenomes.RAST.CDS.3897 or (Photobacterium_phosphoreum_MAG_03__testmultiplegenomes.RAST.CDS.316 or Photobacterium_phosphoreum_MAG_03__testmultiplegenomes.RAST.CDS.3937) | -
Sulfate adenyltransferase | H2O + ATP + GTP + Sulfate -> Phosphate + PPi + GDP + H+ + APS | cytosol_0 | - | Photobacterium_phosphoreum_MAG_03__testmultiplegenomes.RAST.CDS.2301 and Photobacterium_phosphoreum_MAG_03__testmultiplegenomes.RAST.CDS.2302 | -
O-Succinylbenzoyl-CoA 1,4-dihydroxy-2-naphthoate-lyase | Succinylbenzoyl-CoA -> CoA + 1-4-Dihydroxy-2-naphthoate | cytosol_0 | 4.1.3.36 | Photobacterium_phosphoreum_MAG_03__testmultiplegenomes.RAST.CDS.3819 | -
12-methyl-3-hydroxy-tetra-decanoyl-ACP hydro-lyase | 12-methyl-3-hydroxy-tetra-decanoyl-ACP <-> H2O + 12-methyl-trans-tetra-dec-2-enoyl-ACP | cytosol_0 | 4.2.1.0 | Photobacterium_phosphoreum_MAG_03__testmultiplegenomes.RAST.CDS.825 | -
Lactose galactohydrolase | H2O + LACT <-> D-Glucose + Galactose | cytosol_0 | 3.2.1.108, 3.2.1.23 | Photobacterium_phosphoreum_MAG_03__testmultiplegenomes.RAST.CDS.1434 | -
P1 P5 bis5 adenosylpentaphosphate nucleotidohydrolase ATP forming | H2O + Bis(5'-adenosyl) pentaphosphate <-> ATP + ADP | cytosol_0 | 3.6.1.61 | Photobacterium_phosphoreum_MAG_03__testmultiplegenomes.RAST.CDS.3964 | -
8-methyl-3-hydroxy-decanoyl-ACP hydro-lyase | 8-methyl-3-hydroxy-decanoyl-ACP <-> H2O + 8-methyl-trans-dec-2-enoyl-ACP | cytosol_0 | 4.2.1.0 | Photobacterium_phosphoreum_MAG_03__testmultiplegenomes.RAST.CDS.825 | -
Methyltransferase | S-Adenosyl-L-methionine + Tetrahydropteroyltri-L-glutamate -> S-Adenosyl-homocysteine + H+ + 5-Methyltetrahydropteroyltri-L-glutamate | cytosol_0 | 2.1.1.- | Photobacterium_phosphoreum_MAG_03__testmultiplegenomes.RAST.CDS.4956 | -
diacylglycerol kinase (n-C14:1) | ATP + 1,2-Diacyl-sn-glycerol ditetradec-7-enoyl -> ADP + 1,2-ditetradec-7-enoyl-sn-glycerol 3-phosphate | cytosol_0 | 2.7.1.107 | Photobacterium_phosphoreum_MAG_03__testmultiplegenomes.RAST.CDS.1107 | -
CDP-diacylglycerol synthetase (n-C14:1) | CTP + 1,2-ditetradec-7-enoyl-sn-glycerol 3-phosphate -> PPi + H+ + CDP-1,2-ditetradec-7-enoylglycerol | cytosol_0 | 2.7.7.41 | Photobacterium_phosphoreum_MAG_03__testmultiplegenomes.RAST.CDS.1187 | -
anteisoheptadecanoyl-Diacylglycerol kinase | ATP + 1,2-Dianteisoheptadecanoyl-sn-glycerol <-> ADP + 1,2-dianteisoheptadecanoyl-sn-glycerol 3-phosphate | cytosol_0 | 2.7.1.107 | Photobacterium_phosphoreum_MAG_03__testmultiplegenomes.RAST.CDS.1107 | -
anteisoheptadecanoyl-phosphatidate cytidylyltransferase | CTP + 1,2-dianteisoheptadecanoyl-sn-glycerol 3-phosphate -> PPi + H+ + CDP-1,2-dianteisoheptadecanoylglycerol | cytosol_0 | 2.7.7.41 | Photobacterium_phosphoreum_MAG_03__testmultiplegenomes.RAST.CDS.1187 | -
5-methyl-3-hydroxy-hexanoyl-ACP hydro-lyase | 5-methyl-3-hydroxy-hexanoyl-ACP <-> H2O + 5-methyl-trans-hex-2-enoyl-ACP | cytosol_0 | 4.2.1.0 | Photobacterium_phosphoreum_MAG_03__testmultiplegenomes.RAST.CDS.1193 or Photobacterium_phosphoreum_MAG_03__testmultiplegenomes.RAST.CDS.825 | -
7-methyl-3-hydroxy-octanoyl-ACP hydro-lyase | 7-methyl-3-hydroxy-octanoyl-ACP <-> H2O + 7-methyl-trans-oct-2-enoyl-ACP | cytosol_0 | 4.2.1.0 | Photobacterium_phosphoreum_MAG_03__testmultiplegenomes.RAST.CDS.1193 or Photobacterium_phosphoreum_MAG_03__testmultiplegenomes.RAST.CDS.825 | -
Spermidine acetyltransferase (N8) | Acetyl-CoA + Spermidine -> CoA + H+ + N8-Acetylspermidine | cytosol_0 | 2.3.1.57 | Photobacterium_phosphoreum_MAG_03__testmultiplegenomes.RAST.CDS.1533 | -
ATP L selenomethione S adenosyltransferase | H2O + ATP + Selenomethionine -> Phosphate + PPi + H+ + Se-Adenosylselenomethionine | cytosol_0 | 2.5.1.6 | Photobacterium_phosphoreum_MAG_03__testmultiplegenomes.RAST.CDS.801 | -
NAD kinase (dTTP) | NAD + TTP -> NADP + H+ + dTDP | cytosol_0 | 2.7.1.23 | Photobacterium_phosphoreum_MAG_03__testmultiplegenomes.RAST.CDS.4380 | -
palmitoyl-lipoteichoic acid synthesis (n=24), linked, N-acetylglucosamine substituted | 24 UDP-N-acetylglucosamine + Palmitoyllipoteichoic acid (n=24), linked, unsubstituted <-> 24 UDP + Palmitoyllipoteichoic acid (n=24), linked, N-acetyl-D-glucosamine | cytosol_0 | 2.7.8.- | Photobacterium_phosphoreum_MAG_03__testmultiplegenomes.RAST.CDS.3256 or Photobacterium_phosphoreum_MAG_03__testmultiplegenomes.RAST.CDS.2325 | -
methionyl aminopeptidase | H2O + gly-pro-L -> Glycine + L-Proline | cytosol_0 | - | Photobacterium_phosphoreum_MAG_03__testmultiplegenomes.RAST.CDS.1181 or Photobacterium_phosphoreum_MAG_03__testmultiplegenomes.RAST.CDS.834 or (Photobacterium_phosphoreum_MAG_03__testmultiplegenomes.RAST.CDS.1025 or Photobacterium_phosphoreum_MAG_03__testmultiplegenomes.RAST.CDS.3896) or (Photobacterium_phosphoreum_MAG_03__testmultiplegenomes.RAST.CDS.2236 or Photobacterium_phosphoreum_MAG_03__testmultiplegenomes.RAST.CDS.2237) | -
proline oxidase | L-Proline + Ubiquinone-8 -> H+ + 1-Pyrroline-5-carboxylate + Ubiquinol-8 | cytosol_0 | 1.5.1.2 | Photobacterium_phosphoreum_MAG_03__testmultiplegenomes.RAST.CDS.4763 | -
FACOAL150(anteiso) | ATP + CoA + fa4 -> PPi + AMP + fa4coa | cytosol_0 | 6.2.1.3 | Photobacterium_phosphoreum_MAG_03__testmultiplegenomes.RAST.CDS.3439 or Photobacterium_phosphoreum_MAG_03__testmultiplegenomes.RAST.CDS.3943 or Photobacterium_phosphoreum_MAG_03__testmultiplegenomes.RAST.CDS.912 | -
3-hydroxyacyl-[acyl-carrier-protein] dehydratase (n-C4:0) | (R)-3-Hydroxyacyl-[acyl-carrier protein] <-> H2O + But-2-enoyl-[acyl-carrier protein] | cytosol_0 | 4.2.1.58 | Photobacterium_phosphoreum_MAG_03__testmultiplegenomes.RAST.CDS.825 | -
isopentadecanoyl-Diacylglycerol kinase | ATP + 1,2-Diisopentadecanoyl-sn-glycerol <-> ADP + 1,2-diisopentadecanoyl-sn-glycerol 3-phosphate | cytosol_0 | 2.7.1.107 | Photobacterium_phosphoreum_MAG_03__testmultiplegenomes.RAST.CDS.1107 | -
isopentadecanoyl-phosphatidate cytidylyltransferase | CTP + 1,2-diisopentadecanoyl-sn-glycerol 3-phosphate -> PPi + H+ + CDP-1,2-diisopentadecanoylglycerol | cytosol_0 | 2.7.7.41 | Photobacterium_phosphoreum_MAG_03__testmultiplegenomes.RAST.CDS.1187 | -
anteisopentadecanoyl-lipoteichoic acid synthesis (n=24), linked, N-acetylglucosamine substituted | 24 UDP-N-acetylglucosamine + Anteisopentadecanoyllipoteichoic acid (n=24), linked, unsubstituted <-> 24 UDP + Anteisopentadecanoyllipoteichoic acid (n=24), linked, N-acetyl-D-glucosamine | cytosol_0 | 2.7.8.- | Photobacterium_phosphoreum_MAG_03__testmultiplegenomes.RAST.CDS.3256 or Photobacterium_phosphoreum_MAG_03__testmultiplegenomes.RAST.CDS.2325 | -
diacylglycerol kinase (n-C16:0) | ATP + 1,2-Diacyl-sn-glycerol dihexadecanoyl -> ADP + 1,2-dihexadecanoyl-sn-glycerol 3-phosphate | cytosol_0 | 2.7.1.107 | Photobacterium_phosphoreum_MAG_03__testmultiplegenomes.RAST.CDS.1107 | -
CDP-diacylglycerol synthetase (n-C16:0) | CTP + 1,2-dihexadecanoyl-sn-glycerol 3-phosphate -> PPi + H+ + CDP-1,2-dihexadecanoylglycerol | cytosol_0 | 2.7.7.41 | Photobacterium_phosphoreum_MAG_03__testmultiplegenomes.RAST.CDS.1187 | -
Undecaprenyl-diphospho-N-acetylmuramoyl-(N-acetylglucosamine)- | ATP + NH3 + Undecaprenyl-diphospho-N-acetylmuramoyl-(N-acetylglucosamine)-L-alanyl-D-glutamyl-L-lysyl-D-alanyl-D-alanine -> ADP + Phosphate + H+ + Undecaprenyl-diphospho-N-acetylmuramoyl-(N-acetylglucosamine)-L-alanyl-D-glutaminyl-L-lysyl-D-alanyl-D-alanine | cytosol_0 | 6.3.1.2 | Photobacterium_phosphoreum_MAG_03__testmultiplegenomes.RAST.CDS.1267 | -
11-methyl-3-hydroxy-dodecanoyl-ACP hydro-lyase | 11-methyl-3-hydroxy-dodecanoyl-ACP <-> H2O + 11-methyl-trans-dodec-2-enoyl-ACP | cytosol_0 | 4.2.1.0 | Photobacterium_phosphoreum_MAG_03__testmultiplegenomes.RAST.CDS.825 or Photobacterium_phosphoreum_MAG_03__testmultiplegenomes.RAST.CDS.1193 | -
6-methyl-3-hydroxy-octanoyl-ACP hydro-lyase | 6-methyl-3-hydroxy-octanoyl-ACP <-> H2O + 6-methyl-trans-oct-2-enoyl-ACP | cytosol_0 | 4.2.1.0 | Photobacterium_phosphoreum_MAG_03__testmultiplegenomes.RAST.CDS.825 | -
RNA transcription | -> RNA transcription | cytosol_0 | - | Photobacterium_phosphoreum_MAG_03__testmultiplegenomes.RAST.CDS.3135 and Photobacterium_phosphoreum_MAG_03__testmultiplegenomes.RAST.CDS.3938 and Photobacterium_phosphoreum_MAG_03__testmultiplegenomes.RAST.CDS.1883 and Photobacterium_phosphoreum_MAG_03__testmultiplegenomes.RAST.CDS.4637 and (Photobacterium_phosphoreum_MAG_03__testmultiplegenomes.RAST.CDS.1803 or Photobacterium_phosphoreum_MAG_03__testmultiplegenomes.RAST.CDS.1804) and (Photobacterium_phosphoreum_MAG_03__testmultiplegenomes.RAST.CDS.1804 or Photobacterium_phosphoreum_MAG_03__testmultiplegenomes.RAST.CDS.1803) and Photobacterium_phosphoreum_MAG_03__testmultiplegenomes.RAST.CDS.1628 and Photobacterium_phosphoreum_MAG_03__testmultiplegenomes.RAST.CDS.1961 | -
3-hydroxyacyl-[acyl-carrier-protein] dehydratase (n-C12:1) | (R)-3-hydroxy-cis-dodec-5-enoyl-[acyl-carrier protein] <-> H2O + trans-3-cis-5-dodecenoyl-[acyl-carrier protein] | cytosol_0 | 4.2.1.61 | Photobacterium_phosphoreum_MAG_03__testmultiplegenomes.RAST.CDS.825 or Photobacterium_phosphoreum_MAG_03__testmultiplegenomes.RAST.CDS.1193 | -
murein D,D-carboxypeptidase (murein5p4p) (periplasm) | H2O + two linked disacharide pentapeptide and tetrapeptide murein units (uncrosslinked, middle of chain) <-> D-Alanine + two linked disacharide tetrapeptide murein units (uncrosslinked, middle of chain) | cytosol_0 | 3.4.16.4 | Photobacterium_phosphoreum_MAG_03__testmultiplegenomes.RAST.CDS.4627 or Photobacterium_phosphoreum_MAG_03__testmultiplegenomes.RAST.CDS.2618 or Photobacterium_phosphoreum_MAG_03__testmultiplegenomes.RAST.CDS.3760 or Photobacterium_phosphoreum_MAG_03__testmultiplegenomes.RAST.CDS.4422 | -
UDP-N-acetylmuramoyl-L-alanyl-D-gamma-glutamyl-meso-2,6-diaminopimelate-D-alanine L,D-carboxypeptidase | H2O + UDP-N-acetylmuramoyl-L-alanyl-D-gamma-glutamyl-meso-2,6-diaminopimelate-D-alanine <-> D-Alanine + UDP-N-acetylmuramoyl-L-alanyl-D-gamma-glutamyl-meso-2-6-diaminopimelate | cytosol_0 | - | Photobacterium_phosphoreum_MAG_03__testmultiplegenomes.RAST.CDS.1785 | -
murein D,D-carboxypeptidase (murein5px4p) (periplasm) | H2O + two disacharide linked murein units, pentapeptide crosslinked tetrapeptide (A2pm->D-ala) (middle of chain) <-> D-Alanine + two disacharide linked murein units, tetrapeptide corsslinked tetrapeptide (A2pm->D-ala) (middle of chain) | cytosol_0 | 3.4.16.4 | Photobacterium_phosphoreum_MAG_03__testmultiplegenomes.RAST.CDS.2618 or Photobacterium_phosphoreum_MAG_03__testmultiplegenomes.RAST.CDS.4627 or Photobacterium_phosphoreum_MAG_03__testmultiplegenomes.RAST.CDS.4422 or Photobacterium_phosphoreum_MAG_03__testmultiplegenomes.RAST.CDS.3760 | -
3-hydroxyacyl-[acyl-carrier-protein] dehydratase (n-C18:1) | (R)-3-hydroxy-cis-vacc-11-enoyl-[acyl-carrier protein] <-> H2O + trans-3-cis-11-vacceoyl-[acyl-carrier protein] | cytosol_0 | 4.2.1.61 | Photobacterium_phosphoreum_MAG_03__testmultiplegenomes.RAST.CDS.825 | -
GDP-mannose mannosyl hydrolase | H2O + GDP-mannose <-> GDP + D-Mannose | cytosol_0 | - | Photobacterium_phosphoreum_MAG_03__testmultiplegenomes.RAST.CDS.2341 or Photobacterium_phosphoreum_MAG_03__testmultiplegenomes.RAST.CDS.2315 | -
Ferrocytochrome-c:oxygen oxidoreductase | O2 + 4 H+ + 4 Cytochrome c2+ -> 2 H2O + 4 Cytochrome c3+ | cytosol_0 | 1.7.2.1, 1.9.3.1 | (Photobacterium_phosphoreum_MAG_03__testmultiplegenomes.RAST.CDS.4920 or Photobacterium_phosphoreum_MAG_03__testmultiplegenomes.RAST.CDS.405) or Photobacterium_phosphoreum_MAG_03__testmultiplegenomes.RAST.CDS.4917 or (Photobacterium_phosphoreum_MAG_03__testmultiplegenomes.RAST.CDS.404 or Photobacterium_phosphoreum_MAG_03__testmultiplegenomes.RAST.CDS.4919) | -
Ferrocytochrome-c:hydrogen-peroxide oxidoreductase | H2O2 + 2 H+ + 2 Cytochrome c2+ <-> 2 H2O + 2 Cytochrome c3+ | cytosol_0 | 1.11.1.5 | Photobacterium_phosphoreum_MAG_03__testmultiplegenomes.RAST.CDS.1523 | -
14-methyl-3-hydroxy-hexa-decanoyl-ACP hydro-lyase | 14-methyl-3-hydroxy-hexa-decanoyl-ACP <-> H2O + 14-methyl-trans-hexa-dec-2-enoyl-ACP | cytosol_0 | 4.2.1.0 | Photobacterium_phosphoreum_MAG_03__testmultiplegenomes.RAST.CDS.1193 or Photobacterium_phosphoreum_MAG_03__testmultiplegenomes.RAST.CDS.825 | -
aldehyde dehydrogenase (aminoacetaldehyde, NAD) | H2O + NAD + Aminoacetaldehyde -> NADH + Glycine + 2 H+ | cytosol_0 | - | Photobacterium_phosphoreum_MAG_03__testmultiplegenomes.RAST.CDS.1531 | -
Acetyl-CoA:maltose O-acetyltransferase | Acetyl-CoA + Maltose -> CoA + Acetyl-maltose | cytosol_0 | 2.3.1.79 | Photobacterium_phosphoreum_MAG_03__testmultiplegenomes.RAST.CDS.764 | -
aminopeptidase | H2O + Ala-Leu -> L-Alanine + L-Leucine | cytosol_0 | 3.4.13.18 | Photobacterium_phosphoreum_MAG_03__testmultiplegenomes.RAST.CDS.1181 or Photobacterium_phosphoreum_MAG_03__testmultiplegenomes.RAST.CDS.834 or (Photobacterium_phosphoreum_MAG_03__testmultiplegenomes.RAST.CDS.1025 or Photobacterium_phosphoreum_MAG_03__testmultiplegenomes.RAST.CDS.3896) or (Photobacterium_phosphoreum_MAG_03__testmultiplegenomes.RAST.CDS.2237 or Photobacterium_phosphoreum_MAG_03__testmultiplegenomes.RAST.CDS.2236) | -
15-methyl-3-hydroxy-hexa-decanoyl-ACP hydro-lyase | 15-methyl-3-hydroxy-hexa-decanoyl-ACP <-> H2O + 15-methyl-trans-hexa-dec-2-enoyl-ACP | cytosol_0 | 4.2.1.0 | Photobacterium_phosphoreum_MAG_03__testmultiplegenomes.RAST.CDS.825 or Photobacterium_phosphoreum_MAG_03__testmultiplegenomes.RAST.CDS.1193 | -
myristoyl-lipoteichoic acid synthesis (n=24), linked, glucose substituted | 24 UDP-glucose + Myristoyllipoteichoic acid (n=24), linked, unsubstituted <-> 24 UDP + Myristoyllipoteichoic acid (n=24), linked, glucose substituted | cytosol_0 | 2.4.1.52 | Photobacterium_phosphoreum_MAG_03__testmultiplegenomes.RAST.CDS.4869 or Photobacterium_phosphoreum_MAG_03__testmultiplegenomes.RAST.CDS.4874 or Photobacterium_phosphoreum_MAG_03__testmultiplegenomes.RAST.CDS.4181 or Photobacterium_phosphoreum_MAG_03__testmultiplegenomes.RAST.CDS.177 | -
FACOAL170(anteiso) | ATP + CoA + fa12 -> PPi + AMP + fa12coa | cytosol_0 | 6.2.1.3 | Photobacterium_phosphoreum_MAG_03__testmultiplegenomes.RAST.CDS.3439 or Photobacterium_phosphoreum_MAG_03__testmultiplegenomes.RAST.CDS.912 or Photobacterium_phosphoreum_MAG_03__testmultiplegenomes.RAST.CDS.3943 | -
Protein biosynthesis | -> Protein biosynthesis | cytosol_0 | - | (Photobacterium_phosphoreum_MAG_03__testmultiplegenomes.RAST.CDS.3935 and Photobacterium_phosphoreum_MAG_03__testmultiplegenomes.RAST.CDS.1969 and Photobacterium_phosphoreum_MAG_03__testmultiplegenomes.RAST.CDS.3971 and Photobacterium_phosphoreum_MAG_03__testmultiplegenomes.RAST.CDS.1801 and (Photobacterium_phosphoreum_MAG_03__testmultiplegenomes.RAST.CDS.3430 or Photobacterium_phosphoreum_MAG_03__testmultiplegenomes.RAST.CDS.49) and Photobacterium_phosphoreum_MAG_03__testmultiplegenomes.RAST.CDS.3664 and (Photobacterium_phosphoreum_MAG_03__testmultiplegenomes.RAST.CDS.4725 or Photobacterium_phosphoreum_MAG_03__testmultiplegenomes.RAST.CDS.4811) and Photobacterium_phosphoreum_MAG_03__testmultiplegenomes.RAST.CDS.1984 and Photobacterium_phosphoreum_MAG_03__testmultiplegenomes.RAST.CDS.1970 and Photobacterium_phosphoreum_MAG_03__testmultiplegenomes.RAST.CDS.1985 and Photobacterium_phosphoreum_MAG_03__testmultiplegenomes.RAST.CDS.2834 and Photobacterium_phosphoreum_MAG_03__testmultiplegenomes.RAST.CDS.2493 and Photobacterium_phosphoreum_MAG_03__testmultiplegenomes.RAST.CDS.1983 and Photobacterium_phosphoreum_MAG_03__testmultiplegenomes.RAST.CDS.2275 and Photobacterium_phosphoreum_MAG_03__testmultiplegenomes.RAST.CDS.3970 and Photobacterium_phosphoreum_MAG_03__testmultiplegenomes.RAST.CDS.4430 and Photobacterium_phosphoreum_MAG_03__testmultiplegenomes.RAST.CDS.1800 and Photobacterium_phosphoreum_MAG_03__testmultiplegenomes.RAST.CDS.1967 and Photobacterium_phosphoreum_MAG_03__testmultiplegenomes.RAST.CDS.1972 and Photobacterium_phosphoreum_MAG_03__testmultiplegenomes.RAST.CDS.3461 and Photobacterium_phosphoreum_MAG_03__testmultiplegenomes.RAST.CDS.2990 and Photobacterium_phosphoreum_MAG_03__testmultiplegenomes.RAST.CDS.1963 and Photobacterium_phosphoreum_MAG_03__testmultiplegenomes.RAST.CDS.3898 and Photobacterium_phosphoreum_MAG_03__testmultiplegenomes.RAST.CDS.1964 and Photobacterium_phosphoreum_MAG_03__testmultiplegenomes.RAST.CDS.1873 and Photobacterium_phosphoreum_MAG_03__testmultiplegenomes.RAST.CDS.1872 and Photobacterium_phosphoreum_MAG_03__testmultiplegenomes.RAST.CDS.1978 and Photobacterium_phosphoreum_MAG_03__testmultiplegenomes.RAST.CDS.1182 and Photobacterium_phosphoreum_MAG_03__testmultiplegenomes.RAST.CDS.1981 and Photobacterium_phosphoreum_MAG_03__testmultiplegenomes.RAST.CDS.1968 and Photobacterium_phosphoreum_MAG_03__testmultiplegenomes.RAST.CDS.2486 and Photobacterium_phosphoreum_MAG_03__testmultiplegenomes.RAST.CDS.1591 and Photobacterium_phosphoreum_MAG_03__testmultiplegenomes.RAST.CDS.2243 and Photobacterium_phosphoreum_MAG_03__testmultiplegenomes.RAST.CDS.1605 and Photobacterium_phosphoreum_MAG_03__testmultiplegenomes.RAST.CDS.1975 and Photobacterium_phosphoreum_MAG_03__testmultiplegenomes.RAST.CDS.4787 and (Photobacterium_phosphoreum_MAG_03__testmultiplegenomes.RAST.CDS.4603 or Photobacterium_phosphoreum_MAG_03__testmultiplegenomes.RAST.CDS.3881) and Photobacterium_phosphoreum_MAG_03__testmultiplegenomes.RAST.CDS.2494 and Photobacterium_phosphoreum_MAG_03__testmultiplegenomes.RAST.CDS.2488 and Photobacterium_phosphoreum_MAG_03__testmultiplegenomes.RAST.CDS.1882 and Photobacterium_phosphoreum_MAG_03__testmultiplegenomes.RAST.CDS.2489 and Photobacterium_phosphoreum_MAG_03__testmultiplegenomes.RAST.CDS.1986 and Photobacterium_phosphoreum_MAG_03__testmultiplegenomes.RAST.CDS.4886 and Photobacterium_phosphoreum_MAG_03__testmultiplegenomes.RAST.CDS.1980 and Photobacterium_phosphoreum_MAG_03__testmultiplegenomes.RAST.CDS.2272 and Photobacterium_phosphoreum_MAG_03__testmultiplegenomes.RAST.CDS.1960 and Photobacterium_phosphoreum_MAG_03__testmultiplegenomes.RAST.CDS.2989 and Photobacterium_phosphoreum_MAG_03__testmultiplegenomes.RAST.CDS.4615 and Photobacterium_phosphoreum_MAG_03__testmultiplegenomes.RAST.CDS.1979 and Photobacterium_phosphoreum_MAG_03__testmultiplegenomes.RAST.CDS.1974 and Photobacterium_phosphoreum_MAG_03__testmultiplegenomes.RAST.CDS.1973 and Photobacterium_phosphoreum_MAG_03__testmultiplegenomes.RAST.CDS.4641 and Photobacterium_phosphoreum_MAG_03__testmultiplegenomes.RAST.CDS.1987 and Photobacterium_phosphoreum_MAG_03__testmultiplegenomes.RAST.CDS.1982 and Photobacterium_phosphoreum_MAG_03__testmultiplegenomes.RAST.CDS.2080 and Photobacterium_phosphoreum_MAG_03__testmultiplegenomes.RAST.CDS.2094 and Photobacterium_phosphoreum_MAG_03__testmultiplegenomes.RAST.CDS.2105 and Photobacterium_phosphoreum_MAG_03__testmultiplegenomes.RAST.CDS.1971 and Photobacterium_phosphoreum_MAG_03__testmultiplegenomes.RAST.CDS.4618 and Photobacterium_phosphoreum_MAG_03__testmultiplegenomes.RAST.CDS.2274 and Photobacterium_phosphoreum_MAG_03__testmultiplegenomes.RAST.CDS.1976 and Photobacterium_phosphoreum_MAG_03__testmultiplegenomes.RAST.CDS.1962 and Photobacterium_phosphoreum_MAG_03__testmultiplegenomes.RAST.CDS.1977 and Photobacterium_phosphoreum_MAG_03__testmultiplegenomes.RAST.CDS.4885 and (Photobacterium_phosphoreum_MAG_03__testmultiplegenomes.RAST.CDS.1931 or Photobacterium_phosphoreum_MAG_03__testmultiplegenomes.RAST.CDS.706) and Photobacterium_phosphoreum_MAG_03__testmultiplegenomes.RAST.CDS.3475 and Photobacterium_phosphoreum_MAG_03__testmultiplegenomes.RAST.CDS.3241 and Photobacterium_phosphoreum_MAG_03__testmultiplegenomes.RAST.CDS.1965 and Photobacterium_phosphoreum_MAG_03__testmultiplegenomes.RAST.CDS.4836 and Photobacterium_phosphoreum_MAG_03__testmultiplegenomes.RAST.CDS.1594 and Photobacterium_phosphoreum_MAG_03__testmultiplegenomes.RAST.CDS.4786) or Photobacterium_phosphoreum_MAG_03__testmultiplegenomes.RAST.CDS.1199 or (Photobacterium_phosphoreum_MAG_03__testmultiplegenomes.RAST.CDS.2744 or Photobacterium_phosphoreum_MAG_03__testmultiplegenomes.RAST.CDS.2745) or Photobacterium_phosphoreum_MAG_03__testmultiplegenomes.RAST.CDS.1799 or Photobacterium_phosphoreum_MAG_03__testmultiplegenomes.RAST.CDS.1802 | -